Lactobacillus silagincola strain IWT5 (Tjmoutinho/Lactobacillus): Vitamin B6 metabolism
Organism: Secundilactobacillus silagincola
7 reactions and 6 genes.
The model file names no subsystems; reactions are grouped by the subsystem or pathway that their identifiers have in BiGG, VMH, KEGG or MetaCyc, so a group may be only a fragment of its pathway.

reaction | equation | compartment | EC | gene rule | PMID
D-erythrose 4-phosphate:NAD+ oxidoreductase | H2O + NAD + D-Erythrose4-phosphate => NADH + 2 H+ + 4-Phosphoerythronate | cytosol | 1.2.1.72 | 1714681_._3_._peg_._1862 or 1714681_._3_._peg_._2369 | -
ATP:pyridoxal 5'-phosphotransferase | ATP + Pyridoxal <=> ADP + Pyridoxal phosphate + H+ | cytosol | 2.7.1.35 | 1714681_._3_._peg_._1640 or 1714681_._3_._peg_._1770 | -
O-Phospho-4-hydroxy-L-threonine phospho-lyase (adding water) | H2O + 4-(Phosphonooxy)-threonine => Phosphate + 4-Hydroxy-L-threonine | cytosol | 4.2.3.1 | 1714681_._3_._peg_._1290 | -
ATP:pyridoxine 5'-phosphotransferase | ATP + Pyridoxol <=> ADP + H+ + Pyridoxine phosphate | cytosol | 2.7.1.-, 2.7.1.35 | 1714681_._3_._peg_._1640 or 1714681_._3_._peg_._1770 | -
ATP:pyridoxal 5'-phosphotransferase | ATP + PM <=> ADP + H+ + Pyridoxamine phosphate | cytosol | 2.7.1.35 | 1714681_._3_._peg_._1640 or 1714681_._3_._peg_._1770 | -
O-Phospho-4-hydroxy-L-threonine:2-oxoglutarate aminotransferase | 2-Oxoglutarate + 4-(Phosphonooxy)-threonine <=> L-Glutamate + 2-Oxo-3-hydroxy-4-phosphobutanoate | cytosol | 2.6.1.52 | 1714681_._3_._peg_._481 | -
Pyridoxal 5-phosphate synthase | L-Glutamine + Glyceraldehyde3-phosphate + D-Ribulose5-phosphate => 3 H2O + Phosphate + Pyridoxal phosphate + L-Glutamate + H+ | cytosol | - | - | -

Genes: 1714681_._3_._peg_._1862, 1714681_._3_._peg_._2369, 1714681_._3_._peg_._1640, 1714681_._3_._peg_._1770, 1714681_._3_._peg_._1290, 1714681_._3_._peg_._481